Organism: Beta vulgaris
Source: MapMan bin assignment (PLAZA 5.0)

Genes assigned to this bin (5):
EL10Ac2g02539, EL10Ac2g03956, EL10Ac3g05344, EL10Ac7g16125, EL10Ac7g16557

MapMan bin: RNA biosynthesis > organelle machinery > transcriptional regulation > basal transcription factor (Sigma)
Identifier: 15.6.2.1
Parent bin: RNA biosynthesis > organelle machinery > transcriptional regulation
